# Amino acid metabolism > degradation > branched-chain amino acid > leucine > methylcrotonoyl-CoA carboxylase heterodimer > subunit alpha

Organism: Durio zibethinus
Source: MapMan bin assignment (PLAZA 5.0)

Genes assigned to this bin (1):
- Duzib211G0636

Identifier: 4.2.7.5.1.1
Parent bin: Amino acid metabolism > degradation > branched-chain amino acid > leucine > methylcrotonoyl-CoA carboxylase heterodimer
